A KEGG organism pathway
Organism: Stackebrandtia nassauensis (Prokaryotes > Bacteria > Actinomycetota > Stackebrandtia)
The steps and any description are KEGG's general ones. This genome's genes are matched to them by orthology.

## Reaction sequence 1
Step 1: 5-Phospho-alpha-D-ribose 1-diphosphate <=> 1-(5-Phospho-D-ribosyl)-ATP. 1-(5-Phospho-D-ribosyl)-ATP + Diphosphate <=> ATP + 5-Phospho-alpha-D-ribose 1-diphosphate (R01071, EC 2.4.2.17). Catalysed by ATP phosphoribosyltransferase: Snas_2601.
Step 2: 1-(5-Phospho-D-ribosyl)-ATP => Phosphoribosyl-AMP. 1-(5-Phospho-D-ribosyl)-ATP + H2O <=> Phosphoribosyl-AMP + Diphosphate (R04035, EC 3.6.1.31). Catalysed by phosphoribosyl-ATP pyrophosphohydrolase: Snas_2600.
Step 3: Phosphoribosyl-AMP => 5-(5-Phospho-D-ribosylaminoformimino)-1-(5-phosphoribosyl)-imidazole-4-carboxamide. Phosphoribosyl-AMP + H2O <=> 5-(5-Phospho-D-ribosylaminoformimino)-1-(5-phosphoribosyl)-imidazole-4-carboxamide (R04037, EC 3.5.4.19). Catalysed by phosphoribosyl-AMP cyclohydrolase: Snas_2507.
Step 4: 5-(5-Phospho-D-ribosylaminoformimino)-1-(5-phosphoribosyl)-imidazole-4-carboxamide <=> N-(5'-Phospho-D-1'-ribulosylformimino)-5-amino-1-(5''-phospho-D-ribosyl)-4-imidazolecarboxamide (R04640, EC 5.3.1.16). Catalysed by phosphoribosyl isomerase A: Snas_3992.
Step 5: N-(5'-Phospho-D-1'-ribulosylformimino)-5-amino-1-(5''-phospho-D-ribosyl)-4-imidazolecarboxamide => D-erythro-1-(Imidazol-4-yl)glycerol 3-phosphate. N-(5'-Phospho-D-1'-ribulosylformimino)-5-amino-1-(5''-phospho-D-ribosyl)-4-imidazolecarboxamide + L-Glutamine <=> D-erythro-1-(Imidazol-4-yl)glycerol 3-phosphate + 1-(5'-Phosphoribosyl)-5-amino-4-imidazolecarboxamide + L-Glutamate (R04558, EC 4.3.2.10). Catalysed by imidazole glycerol-phosphate synthase subunit HisF: Snas_3988; imidazole glycerol-phosphate synthase subunit HisH: Snas_3993.
Step 6: D-erythro-1-(Imidazol-4-yl)glycerol 3-phosphate => 3-(Imidazol-4-yl)-2-oxopropyl phosphate. D-erythro-1-(Imidazol-4-yl)glycerol 3-phosphate <=> 3-(Imidazol-4-yl)-2-oxopropyl phosphate + H2O (R03457, EC 4.2.1.19). Catalysed by imidazoleglycerol-phosphate dehydratase: Snas_3995.
Step 7: 3-(Imidazol-4-yl)-2-oxopropyl phosphate <=> L-Histidinol phosphate. L-Histidinol phosphate + 2-Oxoglutarate <=> 3-(Imidazol-4-yl)-2-oxopropyl phosphate + L-Glutamate (R03243, EC 2.6.1.9). Catalysed by histidinol-phosphate aminotransferase: Snas_3996, Snas_0289.
Step 8: L-Histidinol phosphate => L-Histidinol. L-Histidinol phosphate + H2O <=> L-Histidinol + Orthophosphate (R03013, EC 3.1.3.15). Catalysed by histidinol-phosphatase: Snas_5194, Snas_4115.
Step 9: L-Histidinol => L-Histidinal. L-Histidinol + NAD+ <=> L-Histidinal + NADH + H+ (R03012, EC 1.1.1.23). Catalysed by histidinol dehydrogenase: Snas_3997.
Step 10: L-Histidinal => L-Histidine. L-Histidinal + H2O + NAD+ <=> L-Histidine + NADH + H+ (R01163, EC 1.1.1.23). Catalysed by histidinol dehydrogenase: Snas_3997.

## Reaction sequence 2 (genes listed for only part of it)
Step 1: L-Histidine => Urocanate. L-Histidine <=> Urocanate + Ammonia (R01168, EC 4.3.1.3). Catalysed by histidine ammonia-lyase: Snas_3094, Snas_5061.
Step 2: Urocanate => 4-Imidazolone-5-propanoate. 4-Imidazolone-5-propanoate <=> Urocanate + H2O (R02914, EC 4.2.1.49). Catalysed by urocanate hydratase: Snas_0100.
Step 3: 4-Imidazolone-5-propanoate => N-Formimino-L-glutamate. 4-Imidazolone-5-propanoate + H2O <=> N-Formimino-L-glutamate (R02288, EC 3.5.2.7). Catalysed by imidazolonepropionase: Snas_0099.
Step 4: N-Formimino-L-glutamate => N-Formyl-L-glutamate. Reaction R02286. No gene is listed for this step.
Step 5: N-Formyl-L-glutamate => L-Glutamate. Reaction R00525. No gene is listed for this step.

## Reaction sequence 3 (genes listed for only part of it)
Step 1: L-Glutamate + L-Cysteine => gamma-L-Glutamyl-L-cysteine. ATP + L-Glutamate + L-Cysteine <=> ADP + Orthophosphate + gamma-L-Glutamyl-L-cysteine (R00894, EC 6.3.2.2). Catalysed by glutamate---cysteine ligase: Snas_5168.
Step 2: New starting compound: L-Histidine => Hercynine. L-Histidine + 3 S-Adenosyl-L-methionine + H+ <=> Hercynine + 3 S-Adenosyl-L-homocysteine (R01169, EC 2.1.1.44). Catalysed by L-histidine Nalpha-methyltransferase: Snas_5171, Snas_5803.
Step 3: gamma-L-Glutamyl-L-cysteine + Hercynine => gamma-L-Glutamyl-S-(hercyn-2-yl)-L-cysteine S-oxide. Hercynine + gamma-L-Glutamyl-L-cysteine + Oxygen <=> gamma-L-Glutamyl-S-(hercyn-2-yl)-L-cysteine S-oxide + H2O (R11013, EC 1.14.99.50). Catalysed by gamma-glutamyl hercynylcysteine S-oxide synthase: Snas_5169.
Step 4: gamma-L-Glutamyl-S-(hercyn-2-yl)-L-cysteine S-oxide => S-(Hercyn-2-yl)-L-cysteine S-oxide. gamma-L-Glutamyl-S-(hercyn-2-yl)-L-cysteine S-oxide + H2O <=> S-(Hercyn-2-yl)-L-cysteine S-oxide + L-Glutamate (R11021, EC 3.5.1.118). Catalysed by gamma-glutamyl hercynylcysteine S-oxide hydrolase: Snas_5170.
Step 5: S-(Hercyn-2-yl)-L-cysteine S-oxide => Ergothioneine. Reaction R11023. No gene is listed for this step.

## Further reactions
* Imidazole-4-acetaldehyde => Imidazole-4-acetate. Imidazole-4-acetaldehyde + NAD+ + H2O <=> Imidazole-4-acetate + NADH + H+ (R04065, EC 1.2.1.3). Catalysed by aldehyde dehydrogenase (NAD+): Snas_0742.
* N-Methylhistamine => Methylimidazole acetaldehyde. N-Methylhistamine + H2O + Oxygen <=> Methylimidazole acetaldehyde + Ammonia + Hydrogen peroxide (R04674, EC 1.4.3.4). Catalysed by monoamine oxidase: Snas_0821.

This pathway is Histidine metabolism - Stackebrandtia nassauensis.
KEGG pathway sna00340
Class: Metabolism > Amino acid metabolism

## Modules complete in this genome
* Histidine biosynthesis, PRPP => histidine (M00026)
